Acetoin degradation in Gottfriedia solisilvae

Class: Ketone degradation. Proteins placed by automatic annotation (unreviewed entries).

Other members. Genes: acuC (GCM10007380_01210, A0A8J3ABL7)
